Organism: Methylosinus sporium. Proteins placed by automatic annotation (unreviewed entries).

Member: apolipoprotein N-acyltransferase (EC 2.3.1.269). Genes: lnt (C5689_07785, A0A2U1SS19)
  N-terminal S-1,2-diacyl-sn-glyceryl-L-cysteinyl-[lipoprotein] + a glycerophospholipid = N-acyl-S-1,2-diacyl-sn-glyceryl-L-cysteinyl-[lipoprotein] + a 2-acyl-sn-glycero-3-phospholipid + H(+) [RHEA:48228]

Pathway: lipoprotein biosynthesis (N-acyl transfer) (protein modification) in Methylosinus sporium.
